Organism: Asparagus officinalis
Source: MapMan bin assignment (PLAZA 5.0)

Genes assigned to this bin (3):
- evm.TU.AsparagusV1_04.756.V1.1
- evm.TU.AsparagusV1_08.418.V1.1
- evm.TU.AsparagusV1_08.532.V1.1

MapMan bin: RNA processing > pre-mRNA splicing > spliceosome-associated non-snRNP factor activities > splicing factor (NSR)
Identifier: 16.2.6.6
Parent bin: RNA processing > pre-mRNA splicing > spliceosome-associated non-snRNP factor activities
